S-adenosylmethioninamine biosynthesis in Phytophthora cactorum

Class: Amine and polyamine biosynthesis. Proteins placed by automatic annotation (unreviewed entries).

Other members. Genes: PC110_g9233 (A0A329SCT9)
